# Lipid metabolism > galactolipid and sulfolipid biosynthesis > phosphatidate phosphatase

Organism: Chenopodium quinoa
Source: MapMan bin assignment (PLAZA 5.0)

Genes assigned to this bin (4):
- LOC110696555 (phosphatidate phosphatase PAH2-like)
- LOC110709064 (phosphatidate phosphatase PAH2-like)
- LOC110711432 (phosphatidate phosphatase PAH1-like)
- LOC110715232 (phosphatidate phosphatase PAH1-like)

Identifier: 5.3.1
Parent bin: Lipid metabolism > galactolipid and sulfolipid biosynthesis
